EMBL GEMs Halomicronema hongdechloris C2206: Pyruvate metabolism
Organism: Halomicronema hongdechloris C2206
9 reactions and 6 genes.
The model file names no subsystems; reactions are grouped by the subsystem or pathway that their identifiers have in BiGG, VMH, KEGG or MetaCyc, so a group may be only a fragment of its pathway.

- Acetate + ATP ⇌ Acetyl phosphate + ADP in the cytosol. Acetate kinase (EC 2.7.2.15), encoded by WP_088429695.1.
- Acetyl-CoA + Phosphate ⇌ Acetyl phosphate + CoA in the cytosol. Phosphotransacetylase (EC 2.3.1.8), encoded by WP_080809090.1.
- Acetol + H+ + NADPH → (S)-Propane-1,2-diol + NADP+ in the cytosol. Aldose reductase (acetol), no gene assigned.
- D-Lactate + NAD+ ⇌ H+ + NADH + Pyruvate in the cytosol. D-lactate dehydrogenase (EC 1.1.1.28), encoded by WP_080807413.1.
- CoA + Pyruvate → Acetyl-CoA + Formate in the cytosol. Pyruvate formate lyase (EC 2.3.1.54), encoded by WP_080806625.1 or (WP_080806625.1 and WP_080806629.1).
- Acetaldehyde + CoA + NAD+ ⇌ Acetyl-CoA + H+ + NADH in the cytosol. Acetaldehyde dehydrogenase (acetylating) (EC 1.2.1.10), encoded by WP_088429166.1.
- Acetyl-CoA + 2 H+ + 2 NADH → CoA + Ethanol + 2 NAD+ in the cytosol. Acetaldehyde dehydrogenase, encoded by WP_088429166.1.
- Ethanol + NAD+ ⇌ Acetaldehyde + H+ + NADH in the cytosol. Alcohol dehydrogenase (ethanol) (EC 1.1.1.71), encoded by WP_088429166.1.
- Acetaldehyde + H+ + NADH → Ethanol + NAD+ in the cytosol. Alcohol dehydrogenase  reverse rxn  acetaldehyde   ethanol (EC 1.1.1.71), encoded by WP_088429166.1.